Organism: Deinococcus gobiensis I-0. Proteins placed by automatic annotation (unreviewed entries).

Member: phosphatidylglycerol--prolipoprotein diacylglyceryl transferase (EC 2.5.1.145). Genes: lgt (DGo_CA2355, H8GZX0)
  L-cysteinyl-[prolipoprotein] + a 1,2-diacyl-sn-glycero-3-phospho-(1'-sn-glycerol) = an S-1,2-diacyl-sn-glyceryl-L-cysteinyl-[prolipoprotein] + sn-glycerol 1-phosphate + H(+) [RHEA:56712]

Pathway: lipoprotein biosynthesis (diacylglyceryl transfer) (protein modification) in Deinococcus gobiensis I-0.
